# Protein translocation > nucleus > nucleocytoplasmic transport > nuclear pore complex (NPC) > outer ring > scaffold nucleoporin (ELYS)

Organism: Panicum hallii
Source: MapMan bin assignment (PLAZA 5.0)

Genes assigned to this bin (1):
- Pahal.9G096600

Identifier: 23.5.1.1.1.10
Parent bin: Protein translocation > nucleus > nucleocytoplasmic transport > nuclear pore complex (NPC) > outer ring
